One subsystem of EMBL GEMs Roseicitreum antarcticum CGMCC 1 8894, a genome-scale metabolic model of Roseicitreum antarcticum CGMCC 1 8894: 58 reactions and 72 genes.
The model file names no subsystems; reactions are grouped by the subsystem or pathway that their identifiers have in BiGG, VMH, KEGG or MetaCyc, so a group may be only a fragment of its pathway.

- H+ [extracellular space] + 2-Phosphoglycolate [extracellular space] <=> 2-Phosphoglycolate [cytosol] + H+ [cytosol]. 2 Phosphoglycolate transport inout via proton symport, no gene assigned.
- 3'-AMP [extracellular space] + H+ [extracellular space] <=> H+ [cytosol] + 3'-AMP [cytosol]. 3  AMP transport inout via proton symport, no gene assigned.
- 3'-cmp [extracellular space] + H+ [extracellular space] <=> H+ [cytosol] + 3'-cmp [cytosol]. 3  CMP transport in via proton symport, no gene assigned.
- 3'-GMP [extracellular space] + H+ [extracellular space] <=> H+ [cytosol] + 3'-GMP [cytosol]. Guanosine 3  phsophate transport inout via proton symport, no gene assigned.
- 3'-UMP [extracellular space] + H+ [extracellular space] <=> H+ [cytosol] + 3'-UMP [cytosol]. 3  UMP transport in via proton symport, no gene assigned.
- L-Arabinose [extracellular space] + H+ [extracellular space] <=> L-Arabinose [cytosol] + H+ [cytosol]. L-arabinose transport via proton symport, no gene assigned.
- R R 2 3 Butanediol [cytosol] <=> R R 2 3 Butanediol [extracellular space]. R R  butanediol transport, no gene assigned.
- ATP [cytosol] + Cadmium [cytosol] + H2O [cytosol] => ADP [cytosol] + H+ [cytosol] + Phosphate [cytosol] + Cadmium [extracellular space]. Cadmium transport out via ABC system (EC 3.6.3.46), encoded by WP_092892310.1.
- ATP [cytosol] + H2O [cytosol] + Choline [extracellular space] => ADP [cytosol] + Choline [cytosol] + H+ [cytosol] + Phosphate [cytosol]. Choline transport via ABC system, encoded by WP_092885458.1 and WP_092885460.1 and WP_092885462.1 and WP_092885464.1.
- ATP [cytosol] + Cu2+ [cytosol] + H2O [cytosol] => ADP [cytosol] + H+ [cytosol] + Phosphate [cytosol] + Cu2+ [extracellular space]. Copper export via ATPase (EC 3.6.3.4), encoded by WP_092892018.1.
- H+ [extracellular space] + Diacetyl [cytosol] => H+ [cytosol] + Diacetyl [extracellular space]. Diacetyl transport out via proton antiport, no gene assigned.
- D-Alanine [extracellular space] + H+ [extracellular space] <=> D-Alanine [cytosol] + H+ [cytosol]. D-alanine transport via proton symport, encoded by WP_092885249.1.
- H+ [extracellular space] + Dextrin [extracellular space] => H+ [cytosol] + Dextrin [cytosol]. Dextrin transport in via proton symport, no gene assigned.
- Dihydroxyacetone [extracellular space] <=> Dihydroxyacetone [cytosol]. Dihydroxyacetone transport via facilitated diffusion, no gene assigned.
- H+ [extracellular space] + D-Serine [extracellular space] <=> H+ [cytosol] + D-Serine [cytosol]. D-serine transport via proton symport, encoded by WP_092885249.1.
- 1-deoxy-D-xylulose [extracellular space] <=> 1-deoxy-D-xylulose [periplasm]. 1-deoxy-d-xyluose transport, no gene assigned.
- ATP [cytosol] + H2O [cytosol] + Fe2+ [extracellular space] => ADP [cytosol] + Fe2+ [cytosol] + H+ [cytosol] + Phosphate [cytosol]. Iron (II) transport via ABC system, encoded by WP_092887756.1 or (WP_092884660.1 and WP_092885339.1 and WP_092885636.1).
- Fe3+ [extracellular space] => Fe3+ [cytosol]. Ferric iron uptake, plasma membrane, no gene assigned.
- Phosphoenolpyruvate [cytosol] + D-Fructose [extracellular space] => D-Fructose 1-phosphate [cytosol] + Pyruvate [cytosol]. D-fructose transport via PEP:Pyr PTS, encoded by WP_092887351.1.
- D-Galactonate [extracellular space] + H+ [extracellular space] <=> D-Galactonate [cytosol] + H+ [cytosol]. D-galactonate transport via proton symport, reversible, no gene assigned.
- H+ [extracellular space] + D Galactarate [extracellular space] => H+ [cytosol] + D Galactarate [cytosol]. Galactarate transport in via proton symport, no gene assigned.
- ATP [cytosol] + H2O [cytosol] + D-Glucose [extracellular space] => ADP [cytosol] + D-Glucose [cytosol] + H+ [cytosol] + Phosphate [cytosol]. D-glucose transport via ABC system (EC 3.6.3.17), encoded by WP_092885694.1 and WP_092892793.1 and WP_092892795.1.
- ATP [cytosol] + H2O [cytosol] + L-Glutamine [extracellular space] => ADP [cytosol] + L-Glutamine [cytosol] + H+ [cytosol] + Phosphate [cytosol]. L-glutamine transport via ABC system (EC 3.6.3.21), encoded by WP_092887944.1 and WP_092888250.1 and WP_092891820.1 and WP_092891840.1.
- ATP [cytosol] + H2O [cytosol] + L-Glutamate [extracellular space] => ADP [cytosol] + L-Glutamate [cytosol] + H+ [cytosol] + Phosphate [cytosol]. L-glutamate transport via ABC system (EC 3.6.3.21), encoded by WP_092884905.1 and WP_092891818.1.
- ATP [cytosol] + H2O [cytosol] + Glycine [periplasm] => ADP [cytosol] + Glycine [cytosol] + H+ [cytosol] + Phosphate [cytosol]. Glycine transport via ABC system, encoded by (WP_092890216.1 and WP_092890218.1 and WP_092890221.1 and WP_092890224.1) or (WP_092891328.1 and WP_092891330.1 and WP_092891332.1 and WP_092891336.1 and WP_092891338.1).
- ATP [cytosol] + H2O [cytosol] + Glycine betaine [extracellular space] => ADP [cytosol] + Glycine betaine [cytosol] + H+ [cytosol] + Phosphate [cytosol]. Glycine betaine transport via ABC system, encoded by WP_092885458.1 and WP_092885460.1 and WP_092885462.1 and WP_092885464.1.
- Glycine betaine [extracellular space] + H+ [extracellular space] <=> Glycine betaine [cytosol] + H+ [cytosol]. Glycine betaine transport via proton symport, reversible, encoded by WP_092884263.1.
- ATP [cytosol] + H2O [cytosol] + Glycerol 3-phosphate [extracellular space] => ADP [cytosol] + Glycerol 3-phosphate [cytosol] + H+ [cytosol] + Phosphate [cytosol]. Sn-Glycerol 3-phosphate transport via ABC system (EC 3.6.3.20), encoded by (WP_092888247.1 and WP_092888580.1 and WP_092888745.1) or (WP_092887898.1 and WP_092888582.1 and WP_092888585.1 and WP_092891652.1).
- H+ [periplasm] + Hexadecanoate (n-C16:0) [periplasm] => H+ [cytosol] + Hexadecanoate (n-C16:0) [cytosol]. Hexadecanoate transport via proton symport, no gene assigned.
- ATP [cytosol] + H2O [cytosol] + Hexanesulfonate [extracellular space] => ADP [cytosol] + H+ [cytosol] + Phosphate [cytosol] + Hexanesulfonate [cytosol]. Hexanesulfonate transport via ABC system, no gene assigned.
- Hg2+ [extracellular space] <=> Hg2+ [cytosol]. Mercury transport, no gene assigned.
- ATP [cytosol] + H2O [cytosol] + Lactose [extracellular space] => ADP [cytosol] + H+ [cytosol] + Lactose [cytosol] + Phosphate [cytosol]. Lactose transport via ABC system (import), encoded by WP_092889038.1 and WP_092889041.1 and WP_092889244.1.
- H+ [extracellular space] + D-Malate [extracellular space] => H+ [cytosol] + D-Malate [cytosol]. D malate transport in via proton symport, no gene assigned.
- ATP [cytosol] + H2O [cytosol] + Maltose [extracellular space] => ADP [cytosol] + H+ [cytosol] + Maltose [cytosol] + Phosphate [cytosol]. Maltose transport via ABC system (EC 3.6.3.19), encoded by WP_092885694.1 and WP_092892793.1 and WP_092892795.1.
- ATP [cytosol] + H2O [cytosol] + Maltoheptaose [extracellular space] => ADP [cytosol] + H+ [cytosol] + Maltoheptaose [cytosol] + Phosphate [cytosol]. MALTHPabc, encoded by WP_092885694.1 and WP_092892793.1 and WP_092892795.1.
- H+ [extracellular space] + D-Mannose 1-phosphate [extracellular space] <=> H+ [cytosol] + D-Mannose 1-phosphate [cytosol]. MAN1P transport inout via proton symport, no gene assigned.
- Magnesium [extracellular space] => Magnesium [cytosol]. Magnesium transport in/out via permease (no H+), encoded by WP_092885124.1.
- ATP [cytosol] + H2O [cytosol] + Mn2+ [extracellular space] => ADP [cytosol] + H+ [cytosol] + Mn2+ [cytosol] + Phosphate [cytosol]. Manganese transport via ABC system (EC 3.6.3.35), encoded by WP_092891049.1 and WP_092891051.1 and WP_092891053.1 and WP_092891055.1.
- H+ [periplasm] + Ammonium [periplasm] => H+ [cytosol] + Ammonium [cytosol]. Ammonia ireversible transport (periplasm), encoded by WP_092890484.1.
- ATP [cytosol] + H2O [cytosol] + Nickel [extracellular space] => ADP [cytosol] + H+ [cytosol] + Nickel [cytosol] + Phosphate [cytosol]. Nickel transport via ABC system (EC 3.6.3.24), no gene assigned.
- H+ [periplasm] + Undecaprenyl diphosphate galactose-rhamnose-mannose-abequose-acetyl [cytosol] => H+ [cytosol] + Undecaprenyl diphosphate galactose-rhamnose-mannose-abequose-acetyl [periplasm]. O-antigen unit (O5) translocase, no gene assigned.
- Undecaprenyl diphosphate galactose-rhamnose-mannose-abequose-acetyl [periplasm] => Undecaprenyl diphosphate galactose-rhamnose-mannose-abequose-acetyl [extracellular space]. O-antigen unit (O5) translocase, no gene assigned.
- H+ [periplasm] + Octadecanoate (n-C18:0) [periplasm] => H+ [cytosol] + Octadecanoate (n-C18:0) [cytosol]. Octadecanoate transport via proton symport, no gene assigned.
- H+ [periplasm] + Octadecenoate (n-C18:1) [periplasm] => H+ [cytosol] + Octadecenoate (n-C18:1) [cytosol]. Octadecenoate transport via proton symport, no gene assigned.
- Phthiocerol dimycocerosate A (Mtb) [cytosol] => Phthiocerol dimycocerosate A (Mtb) [extracellular space]. Pdima translocase, no gene assigned.
- ATP [cytosol] + H2O [cytosol] + Putrescine [extracellular space] => ADP [cytosol] + H+ [cytosol] + Phosphate [cytosol] + Putrescine [cytosol]. Putrescine transport via ABC system (EC 3.6.3.31), encoded by WP_092887014.1 and WP_092887017.1 and WP_092887020.1 and WP_092887023.1.
- ATP [cytosol] + H2O [cytosol] + D-Ribose [extracellular space] => ADP [cytosol] + H+ [cytosol] + Phosphate [cytosol] + D-Ribose [cytosol]. D-ribose transport via ABC system (EC 3.6.3.17), encoded by (WP_092885694.1 and WP_092892793.1 and WP_092892795.1) or (WP_092886364.1 and WP_092891552.1 and WP_092891560.1) or (WP_092888538.1 and WP_092888541.1 and WP_092888543.1 and WP_092888546.1).
- ATP [cytosol] + H2O [cytosol] + L-Serine [periplasm] => ADP [cytosol] + H+ [cytosol] + Phosphate [cytosol] + L-Serine [cytosol]. L-serine transport via ABC system (periplasm), encoded by WP_092891328.1 and WP_092891330.1 and WP_092891332.1 and WP_092891336.1 and WP_092891338.1.
- H+ [extracellular space] + Sulfate [extracellular space] => H+ [cytosol] + Sulfate [cytosol]. Sulfate transport in via proton symport, encoded by WP_092886520.1 or WP_092888135.1 or WP_092891424.1.
- Phosphoenolpyruvate [cytosol] + Sucrose [extracellular space] => Pyruvate [cytosol] + Sucrose 6-phosphate [cytosol]. Sucrose transport via PEP:Pyr PTS, no gene assigned.
- ATP [cytosol] + H2O [cytosol] + Sucrose [periplasm] => ADP [cytosol] + H+ [cytosol] + Phosphate [cytosol] + Sucrose [cytosol]. Sucrose ABC transporter (periplasm), encoded by WP_092887898.1 and WP_092890942.1 and WP_092890944.1 and WP_092890946.1.
- ATP [cytosol] + H2O [cytosol] + Sulfate [extracellular space] => ADP [cytosol] + H+ [cytosol] + Phosphate [cytosol] + Sulfate [cytosol]. Sulfate transport via ABC system (EC 3.6.3.25), encoded by WP_092891424.1.
- Succinate [cytosol] + L-tartrate [extracellular space] <=> L-tartrate [cytosol] + Succinate [extracellular space]. Tartrate/succinate antiporter, no gene assigned.
- ATP [cytosol] + H2O [cytosol] + Thiamin [extracellular space] => ADP [cytosol] + H+ [cytosol] + Phosphate [cytosol] + Thiamin [cytosol]. Thiamine transport via ABC system, encoded by WP_092884339.1 and WP_092884341.1 and WP_092885301.1.
- ATP [cytosol] + H2O [cytosol] + Trehalose [extracellular space] => ADP [cytosol] + H+ [cytosol] + Phosphate [cytosol] + Trehalose [cytosol]. Trehalose  transport via ABC system, encoded by WP_092885694.1 and WP_092892793.1 and WP_092892795.1.
- ATP [cytosol] + H2O [cytosol] + Thiosulfate [extracellular space] => ADP [cytosol] + H+ [cytosol] + Phosphate [cytosol] + Thiosulfate [cytosol]. Thiosulfate transport via ABC system (EC 3.6.3.25), encoded by WP_092891424.1.
- H+ [periplasm] + Tetradecanoate (n-C14:0) [periplasm] => H+ [cytosol] + Tetradecanoate (n-C14:0) [cytosol]. Tetradecanoate transport via proton symport, no gene assigned.
- ATP [cytosol] + H2O [cytosol] + D-Xylose [extracellular space] => ADP [cytosol] + H+ [cytosol] + Phosphate [cytosol] + D-Xylose [cytosol]. D-xylose transport via ABC system, encoded by (WP_092885694.1 and WP_092892793.1 and WP_092892795.1) or (WP_092886372.1 and WP_092887035.1 and WP_092891552.1) or (WP_092888450.1 and WP_092888453.1 and WP_092891070.1).

Subsystem: Transport